Organism: Rhipicephalus pulchellus. Proteins placed by automatic annotation (unreviewed entries).

Other members. Genes: L7ME04

Pathway: fatty acid metabolism (lipid metabolism) in Rhipicephalus pulchellus.
